L-leucine biosynthesis in Sulfobacillus thermosulfidooxidans DSM 9293

Class: Amino-acid biosynthesis. Proteins placed by automatic annotation (unreviewed entries).

Sub-pathway: L-leucine from 3-methyl-2-oxobutanoate
Step 1 of 4: 2-isopropylmalate synthase (EC 2.3.3.13). Genes: leuA (SAMN00768000_0083, A0A1W1W645)
  3-methyl-2-oxobutanoate + acetyl-CoA + H2O = (2S)-2-isopropylmalate + CoA + H(+) [RHEA:21524]
Step 2 of 4: 3-isopropylmalate dehydratase (EC 4.2.1.33). Genes: leuD (SAMN00768000_2224, A0A1W1WGJ1), leuC (SAMN00768000_2225, A0A1W1WGU0)
  (2R,3S)-3-isopropylmalate = (2S)-2-isopropylmalate [RHEA:32287]
Step 3 of 4: 3-isopropylmalate dehydrogenase (EC 1.1.1.85). Genes: SAMN00768000_0082 (A0A1W1W671)
  (2R,3S)-3-isopropylmalate + NAD(+) = 4-methyl-2-oxopentanoate + CO2 + NADH [RHEA:32271]
Step 4 of 4: branched-chain-amino-acid transaminase (EC 2.6.1.42). Genes: ilvE (SAMN00768000_0080, A0A1W1W651), ilvE (SAMN00768000_3527, A0A1W1WNU3)
  L-leucine + 2-oxoglutarate = 4-methyl-2-oxopentanoate + L-glutamate [RHEA:18321]
  L-valine + 2-oxoglutarate = 3-methyl-2-oxobutanoate + L-glutamate [RHEA:24813]
  L-isoleucine + 2-oxoglutarate = (S)-3-methyl-2-oxopentanoate + L-glutamate [RHEA:24801]
Step 4 of 4: branched-chain-amino-acid transaminase (EC 2.6.1.42). Genes: ilvE (SAMN00768000_3277, A0A1W1WMH0)
  L-isoleucine + 2-oxoglutarate = (S)-3-methyl-2-oxopentanoate + L-glutamate [RHEA:24801]
  L-leucine + 2-oxoglutarate = 4-methyl-2-oxopentanoate + L-glutamate [RHEA:18321]
  L-valine + 2-oxoglutarate = 3-methyl-2-oxobutanoate + L-glutamate [RHEA:24813]
